# Photosynthesis > photophosphorylation > chlororespiration > NADH dehydrogenase-like (NDH) complex > subcomplex A > component NdhM

Organism: Zoysia japonica ssp. nagirizaki
Source: MapMan bin assignment (PLAZA 5.0)

Genes assigned to this bin (2):
- Zjn_sc00056.1.g03590.1.sm.mkhc
- Zjn_sc00004.1.g05720.1.am.mk

Identifier: 1.1.8.1.2.6
Parent bin: Photosynthesis > photophosphorylation > chlororespiration > NADH dehydrogenase-like (NDH) complex > subcomplex A
